Tetrahydrofolate interconversion in Lentzea tibetensis

Class: One-carbon metabolism. Proteins placed by automatic annotation (unreviewed entries).

Member: glycine hydroxymethyltransferase (EC 2.1.2.1). Genes: glyA (FKR81_37030, A0A563EJC9)
  (6R)-5,10-methylene-5,6,7,8-tetrahydrofolate + glycine + H2O = (6S)-5,6,7,8-tetrahydrofolate + L-serine [RHEA:15481]
Member: methylenetetrahydrofolate reductase (NADH) (EC 1.5.1.54); methylenetetrahydrofolate reductase [NAD(P)H] (EC 1.5.1.20). Genes: FKR81_41245 (A0A563EFP4)
  (6S)-5-methyl-5,6,7,8-tetrahydrofolate + NAD(+) = (6R)-5,10-methylene-5,6,7,8-tetrahydrofolate + NADH + H(+) [RHEA:19821]
Member: methylenetetrahydrofolate dehydrogenase (NADP(+)) (EC 1.5.1.5); methenyltetrahydrofolate cyclohydrolase (EC 3.5.4.9). Genes: folD (FKR81_40620, A0A563EHG9), folD (FKR81_25825, A0A563EP60)
  (6R)-5,10-methylene-5,6,7,8-tetrahydrofolate + NADP(+) = (6R)-5,10-methenyltetrahydrofolate + NADPH [RHEA:22812]
  (6R)-5,10-methenyltetrahydrofolate + H2O = (6R)-10-formyltetrahydrofolate + H(+) [RHEA:23700]
